Pathway: Oxidative phosphorylation - Halopseudomonas aestusnigri
KEGG pathway haes00190
Organism: Halopseudomonas aestusnigri (Prokaryotes > Bacteria > other Gammaproteobacteria > Halopseudomonas)
Projected from a reference pathway through KEGG orthologs, so not all of it need apply to this organism.
Class: Metabolism > Energy metabolism

## Reactions
Succinate + Quinone => Fumarate + Hydroquinone. Quinone + Succinate <=> Hydroquinone + Fumarate (R02164, EC 1.3.5.1). Catalysed by succinate dehydrogenase flavoprotein subunit: sdhA (LO767_08280); succinate dehydrogenase iron-sulfur subunit: LO767_08275; succinate dehydrogenase cytochrome b subunit: sdhC (LO767_08290); succinate dehydrogenase membrane anchor subunit: sdhD (LO767_08285).

## Other genes on the map
LO767_01795: NAD(P)/FAD-dependent oxidoreductase [K03885; EC 1.6.5.9]
petA (LO767_02420): ubiquinol-cytochrome c reductase iron-sulfur subunit [K00411; EC 7.1.1.8]
LO767_02425: cytochrome bc complex cytochrome b subunit [K00412]
LO767_02430: cytochrome c1 [K00413]
cyoE (LO767_07555): heme o synthase [K02257; EC 2.5.1.141]
cyoE (LO767_17465): heme o synthase [K02257; EC 2.5.1.141]
cyoD (LO767_07560): cytochrome o ubiquinol oxidase subunit IV [K02300]
LO767_17490: cytochrome c oxidase subunit 3 [K02276; EC 7.1.1.9]
ctaD (LO767_17500): cytochrome c oxidase subunit I [K02274; EC 7.1.1.9]
coxB (LO767_17505): cytochrome c oxidase subunit II [K02275; EC 7.1.1.9]
LO767_17495: cytochrome c oxidase assembly protein [K02258]
LO767_17470: COX15/CtaA family protein [K02259; EC 1.17.99.9]
ccoN (LO767_09450): cytochrome-c oxidase, cbb3-type subunit I [K00404; EC 7.1.1.9]
ccoO (LO767_09455): cytochrome-c oxidase, cbb3-type subunit II [K00405]
LO767_09460: cbb3-type cytochrome c oxidase subunit 3 [K00407]
LO767_14045: hypothetical protein [K00407]
ccoP (LO767_09465): cytochrome-c oxidase, cbb3-type subunit III [K00406]
LO767_07565: cytochrome o ubiquinol oxidase subunit III [K02299]
cyoB (LO767_07570): cytochrome o ubiquinol oxidase subunit I [K02298; EC 7.1.1.3]
cyoA (LO767_07575): ubiquinol oxidase subunit II [K02297; EC 7.1.1.3]
LO767_00705: cytochrome ubiquinol oxidase subunit I [K00425; EC 7.1.1.7]
cydB (LO767_00710): cytochrome d ubiquinol oxidase subunit II [K00426; EC 7.1.1.7]
cydX (LO767_00715): cytochrome bd-I oxidase subunit CydX [K00424; EC 7.1.1.7]
LO767_14135: cache domain-containing protein [K08738]
LO767_16055: c-type cytochrome [K08738]
atpA (LO767_16455): F0F1 ATP synthase subunit alpha [K02111; EC 7.1.2.2, 7.2.2.1]
atpD (LO767_16445): F0F1 ATP synthase subunit beta [K02112; EC 7.1.2.2, 7.2.2.1]
atpG (LO767_16450): F0F1 ATP synthase subunit gamma [K02115]
LO767_16460: F0F1 ATP synthase subunit delta [K02113]
LO767_16440: F0F1 ATP synthase subunit epsilon [K02114]
atpB (LO767_16475): F0F1 ATP synthase subunit A [K02108]
LO767_16465: F0F1 ATP synthase subunit B [K02109]
atpE (LO767_16470): F0F1 ATP synthase subunit C [K02110]
ppa (LO767_11415): inorganic diphosphatase [K01507; EC 3.6.1.1]

## Modules complete in this genome
Cytochrome c oxidase, cbb3-type (M00156)
Cytochrome bd ubiquinol oxidase (M00153)
Succinate dehydrogenase, prokaryotes (M00149)
Cytochrome bc1 complex respiratory unit (M00151)
Cytochrome c oxidase, prokaryotes (M00155)
Cytochrome o ubiquinol oxidase (M00417)
F-type ATPase, prokaryotes and chloroplasts (M00157)
